# amino acid metabolism > synthesis > branched chain group > common > branched-chain amino acid aminotransferase

Organism: Eucalyptus grandis
Source: MapMan bin assignment (MapMan 3, Phytozome 201)

Genes assigned to this bin (4):
LOC104418416 EUGRSUZ_G01131 XM_030646022.1 LOC104419810

Identifier: 13.1.4.1.4
Parent bin: amino acid metabolism > synthesis > branched chain group > common
